Organism: Pseudoalteromonas espejiana. Proteins placed by automatic annotation (unreviewed entries).

Sub-pathway: L-histidine from 5-phospho-alpha-D-ribose 1-diphosphate
Step 1 of 9: ATP phosphoribosyltransferase (EC 2.4.2.17). Genes: hisG (PES01_05470, A0A510XRQ8)
  1-(5-phospho-beta-D-ribosyl)-ATP + diphosphate = 5-phospho-alpha-D-ribose 1-diphosphate + ATP [RHEA:18473]
Step 3 of 9: phosphoribosyl-AMP cyclohydrolase (EC 3.5.4.19); phosphoribosyl-ATP diphosphatase (EC 3.6.1.31). Genes: hisI (PES01_05400, A0A510XRS6)
  1-(5-phospho-beta-D-ribosyl)-5'-AMP + H2O = 1-(5-phospho-beta-D-ribosyl)-5-[(5-phospho-beta-D-ribosylamino)methylideneamino]imidazole-4-carboxamide [RHEA:20049]
  1-(5-phospho-beta-D-ribosyl)-ATP + H2O = 1-(5-phospho-beta-D-ribosyl)-5'-AMP + diphosphate + H(+) [RHEA:22828]
Step 4 of 9: 1-(5-phosphoribosyl)-5-[(5-phosphoribosylamino)methylideneamino]imidazole-4-carboxamide isomerase (EC 5.3.1.16). Genes: hisA (PES01_05420, A0A510XSZ4)
  1-(5-phospho-beta-D-ribosyl)-5-[(5-phospho-beta-D-ribosylamino)methylideneamino]imidazole-4-carboxamide = 5-[(5-phospho-1-deoxy-D-ribulos-1-ylimino)methylamino]-1-(5-phospho-beta-D-ribosyl)imidazole-4-carboxamide [RHEA:15469]
Step 5 of 9: imidazole glycerol-phosphate synthase (EC 4.3.2.10). Genes: hisF (PES01_05410, A0A510XRN7)
  5-[(5-phospho-1-deoxy-D-ribulos-1-ylimino)methylamino]-1-(5-phospho-beta-D-ribosyl)imidazole-4-carboxamide + L-glutamine = D-erythro-1-(imidazol-4-yl)glycerol 3-phosphate + 5-amino-1-(5-phospho-beta-D-ribosyl)imidazole-4-carboxamide + L-glutamate + H(+) [RHEA:24793]
Step 5 of 9: imidazole glycerol-phosphate synthase (EC 4.3.2.10); glutaminase (EC 3.5.1.2). Genes: hisH (PES01_05430, A0A510XRN5)
  5-[(5-phospho-1-deoxy-D-ribulos-1-ylimino)methylamino]-1-(5-phospho-beta-D-ribosyl)imidazole-4-carboxamide + L-glutamine = D-erythro-1-(imidazol-4-yl)glycerol 3-phosphate + 5-amino-1-(5-phospho-beta-D-ribosyl)imidazole-4-carboxamide + L-glutamate + H(+) [RHEA:24793]
  L-glutamine + H2O = L-glutamate + NH4(+) [RHEA:15889]
Step 6 of 9: imidazoleglycerol-phosphate dehydratase (EC 4.2.1.19); histidinol-phosphatase (EC 3.1.3.15). Genes: hisB (PES01_05440, A0A510XRR1)
  D-erythro-1-(imidazol-4-yl)glycerol 3-phosphate = 3-(imidazol-4-yl)-2-oxopropyl phosphate + H2O [RHEA:11040]
  L-histidinol phosphate + H2O = L-histidinol + phosphate [RHEA:14465]
Step 7 of 9: histidinol-phosphate transaminase (EC 2.6.1.9). Genes: hisC (PES01_05450, A0A510XRR2)
  L-histidinol phosphate + 2-oxoglutarate = 3-(imidazol-4-yl)-2-oxopropyl phosphate + L-glutamate [RHEA:23744]
Step 9 of 9: histidinol dehydrogenase (EC 1.1.1.23). Genes: hisD (PES01_05460, A0A510XSU0)
  L-histidinol + 2 NAD(+) + H2O = L-histidine + 2 NADH + 3 H(+) [RHEA:20641]

Pathway: L-histidine biosynthesis (amino-acid biosynthesis) in Pseudoalteromonas espejiana.
